Organism: Phyllostachys edulis
Source: MapMan bin assignment (PLAZA 5.0)

Genes assigned to this bin (1):
- PH02Gene07221

MapMan bin: Cell cycle organisation > germline development > gamete fusion > gamete membrane fusogen (HAP2)
Identifier: 13.7.2.1
Parent bin: Cell cycle organisation > germline development > gamete fusion
